L-lysine degradation via saccharopine pathway in Cryptococcus floricola

Class: Amino-acid degradation. Proteins placed by automatic annotation (unreviewed entries).

Other members. Genes: B9479_004600 (A0A5D3AV64), B9479_003593 (A0A5D3AZJ5)
